ethanol degradation II

Organism: Oryza nivara
Source: OnivaraCyc enzyme list, placed on PMN pathways by enzyme name (computationally predicted pathway/genome database)

Reaction steps:
1. ethanol + NAD+ <=> acetaldehyde + NADH + H+ (EC 1.1.1.1; ALCOHOL-DEHYDROG-RXN)
   enzyme: alcohol dehydrogenase, encoded by ONIVA02G27760, ONIVA05G11550, ONIVA05G11600, ONIVA05G11610, ONIVA02G06300, ONIVA02G06310, ONIVA10G03100, ONIVA07G22030, ONIVA07G22040, ONIVA02G39890
2. acetaldehyde + H2O + NAD+ => acetate + NADH + 2 H+ (EC 1.2.1.3; RXN66-3)
   no enzyme is linked to this step in the database
3. coenzyme A + acetate + ATP <=> acetyl-CoA + diphosphate + AMP (EC 6.2.1.1; ACETATE--COA-LIGASE-RXN)
   enzyme: acetyl-CoA synthetase (AMP-forming), encoded by ONIVA02G20770, ONIVA04G09400, ONIVA09G07520, ONIVA03G39450, ONIVA08G07510, ONIVA03G15380, ONIVA03G15390

Genes (17): ONIVA02G27760, ONIVA05G11550, ONIVA05G11600, ONIVA05G11610, ONIVA02G06300, ONIVA02G06310, ONIVA10G03100, ONIVA07G22030, ONIVA07G22040, ONIVA02G39890, ONIVA02G20770, ONIVA04G09400, ONIVA09G07520, ONIVA03G39450, ONIVA08G07510, ONIVA03G15380, ONIVA03G15390

Identifier: PWY66-21
Pathway class: Ethanol Degradation
Evidence in the reference record: computational

Summary (from the reference record of this pathway):
Trees, unlike herbaceous and lower plants, seem to have constitutively high levels of alcohol dehydrogenase activity in their leaves. Ethanol, the substrate for this enzyme, has been detected in the xylem sap of poplar [PMID 16666209], and ethanol levels in the transpiration stream may rise after fermentation occurs in flooded roots. Trees may use alcohol dehydrogenase-dependent oxidative ethanol degradation to recover the carbon and energy that are invested in ethanol production [PMID 12231807]. There is good evidence for the existence of this pathway in poplar. First of all, when radiolabeled ethanol is applied to exised leaves, labeled acetate is produced [PMID 12231807]. This could be achieved using alcohol dehydrogenase (depicted in this pathway) or catalase as shown in ethanol degradation IV. Alcohol dehydrogenase activity can be detected in poplar leaves, stems, and roots [PMID 16665586, 16666209], indicating that this version of the pathway is likely to exist. In humans, this ethanol degradation pathway begins with conversion of ethanol to acetaldehyde by cytosolic alcohol dehydrogenase. The resulting acetaldehyde passes into the mitochondrial compartment where it is converted to acetate (by mitochondrial aldehyde dehydrogenase).. Plants have both cytosolic and mitochondrial aldehyde dehydrogenases [PMID 16656475] and it is not clear what subcellular movements of intermediate compounds occur in poplar. Experimental support for the last step in this pathway has also been obtained. Labeled TCA cycle intermediates can be identified during ethanol feeding experiments, which is consistent with the labeled acetate being converted to acetyl-CoA and then fed into primary metabolism [PMID 12231807]. Four distinct human ethanol degradation pathways have been described - three oxidative pathways and one nonoxidative pathway (see MetaCyc). The exact set of ethanol degradation mechanisms present in poplar trees have not yet been determined.
